# 676790278 targets

Organism: Sisymbrium irio
Source: PlantRegMap
Method: promoter scan with the factor's binding motif, no further support

Genes with the motif in their promoter (521):
676695712 676697022 676698450 676698934 676699192 676699702 676699900 676700104 676700250 676700460 676701082 676701084 676701392 676701420 676701458 676701596 676702158 676702352 676702500 676702708 676702820 676703396 676703526 676703642 676703928
676704004 676704178 676704258 676704350 676704482 676704544 676704546 676704596 676705468 676705920 676705928 676705938 676706214 676706346 676706634 676706722 676706810 676706854 676706910 676707004 676707006 676707428 676707794 676707864 676708180
676708414 676709118 676709220 676709612 676710072 676710074 676710514 676710534 676710552 676710556 676710658 676710936 676711046 676711088 676711288 676711576 676711656 676711766 676712084 676712304 676712502 676712956 676713106 676713214 676713226
676713638 676713752 676713896 676713944 676713950 676714218 676714436 676714448 676714640 676714664 676715182 676715300 676715386 676715532 676715572 676715584 676715670 676716086 676716332 676716370 676716474 676716590 676716650 676716656 676716670
676716812 676716820 676716900 676716950 676716952 676717154 676717434 676717560 676717652 676717814 676717872 676717944 676718168 676718208 676718216 676718286 676718338 676718438 676718722 676719900 676719906 676720116 676720120 676720748 676721098
676721208 676721430 676721652 676721794 676721852 676721934 676721946 676722080 676722562 676722938 676723054 676723208 676723256 676723328 676723638 676724034 676724172 676724498 676724502 676724560 676725340 676725400 676725746 676725774 676725790
676726102 676726376 676726792 676726966 676727280 676727562 676728010 676728190 676728246 676728340 676728342 676728354 676728672 676728686 676728804 676729316 676729318 676729358 676729602 676729788 676730148 676730736 676730954 676731244 676731298
676731554 676731722 676731734 676732292 676732458 676732650 676733136 676733212 676733372 676733398 676733734 676733948 676733976 676734102 676734242 676734268 676734364 676734596 676734598 676734690 676734704 676734808 676734866 676734996 676735106
676735552 676735914 676735994 676736020 676736138 676736254 676736530 676736570 676736878 676736898 676736970 676737126 676737204 676737316 676737520 676737824 676737908 676737946 676737986 676737998 676738098 676738196 676738198 676738206 676738484
676738556 676738770 676739014 676739138 676739154 676739306 676739672 676739920 676739988 676740152 676740412 676740560 676740914 676741612 676741686 676741878 676742162 676742182 676742208 676742686 676742904 676743138 676743140 676743306 676743572
676743734 676743810 676744010 676744572 676745124 676745168 676745340 676745472 676745714 676745742 676745794 676746122 676746222 676746304 676746432 676746484 676746526 676747456 676747498 676748892 676749154 676749542 676750188 676750720 676751490
676751568 676751590 676751642 676751644 676751686 676751688 676751922 676752146 676752282 676752322 676752446 676752588 676752652 676752776 676752786 676752808 676753496 676753526 676754180 676754262 676754330 676754332 676754430 676754474 676754604
676754616 676754690 676754788 676755132 676755994 676756214 676756492 676756504 676756552 676756736 676757064 676757164 676757496 676757672 676757812 676758030 676758124 676758224 676758770 676758840 676758842 676758886 676758888 676759096 676759376
676759576 676759828 676760012 676760014 676760092 676760116 676760160 676760178 676760232 676760244 676760680 676760768 676761328 676761350 676761496 676761498 676761582 676762026 676762216 676762610 676762624 676762634 676762710 676762746 676762874
676763550 676763556 676763652 676763788 676764080 676764468 676764470 676764600 676764792 676764824 676764886 676764920 676765192 676765306 676765824 676765890 676766268 676766374 676766510 676766538 676766690 676766882 676766906 676766984 676767300
676767428 676767492 676767906 676768006 676768242 676768350 676768490 676768868 676769252 676769380 676769382 676769844 676770186 676770338 676770444 676770546 676770644 676770690 676770796 676770804 676770806 676770888 676770980 676771572 676771682
676771700 676771766 676772014 676772152 676772374 676772926 676772976 676773098 676773358 676773598 676773608 676773664 676774482 676774690 676774810 676775066 676775080 676775264 676775288 676775676 676775728 676775884 676776104 676776324 676776466
676776704 676777472 676777534 676777666 676778346 676778502 676778882 676778924 676779090 676779340 676779414 676779644 676780384 676780510 676780558 676780670 676780672 676780760 676780958 676781108 676781110 676781118 676782284 676782884 676783132
676783552 676783738 676784126 676784134 676784170 676784536 676784768 676785182 676785314 676785354 676785554 676785660 676785770 676785992 676786282 676786418 676786598 676786764 676787154 676787164 676787168 676787400 676787472 676787494 676787536
676787846 676787988 676788070 676788280 676788322 676788606 676788880 676789162 676789180 676789182 676789304 676789670 676789916 676789942 676790054 676790114 676790158 676790162 676790260 676790360 676790462 676790548 676790706 676790780 676790808
676790810 676790900 676791002 676791014 676791236 676791262 676791476 676791584 676791618 676791720 676792072 676792630 676792728 676792984 676793014 676793160 676793988 676794634 676794724 676795008 676795010
